Pathway: Methane metabolism - Francisella persica
KEGG pathway fper00680
Organism: Francisella persica (Prokaryotes > Bacteria > other Gammaproteobacteria > Francisella)
Derived from the reference map by orthology, which does not show that the pathway is active here.
Class: Metabolism > Energy metabolism

Methane is metabolized principally by methanotrophs and methanogens in the global carbon cycle. Methanotrophs consume methane as the only source of carbon, while methanogens produce methane as a metabolic byproduct. Methylotrophs, which are microorganisms that can obtain energy for growth by oxidizing one-carbon compounds, such as methanol and methane, are situated between methanotrophs and methanogens. Methanogens can obtain energy for growth by converting a limited number of substrates to methane under anaerobic conditions. Three types of methanogenic pathways are known: CO2 to methane, methanol to methane, and acetate to methane. Methanogens use 2-mercaptoethanesulfonate (CoM; coenzyme M) as the terminal methyl carrier in methanogenesis and have four enzymes for CoM biosynthesis. Coenzyme B-Coenzyme M heterodisulfide reductase (Hdr), requiring for the final reaction steps of methanogenic pathway, is divided into two types: cytoplasmic HdrABC in most methanogens and membrane-bound HdrED in Methanosarcina species. In methanotrophs and methyltrophs methane is oxidized to form formaldehyde, which is at the diverging point for further oxidation to CO2 for energy source and assimilation for biosynthesis. There are three pathways that convert formaldehyde to C2 or C3 compounds: serine pathway, ribulose monophosphate pathway, and xylulose monophosphate pathway. The first two pathways are found in prokaryotes and the third is found in yeast. As a special case of methylotrophs, various amines can be used as carbon sources in trimethylamine metabolism.

Serine biosynthesis, glycerate-3P => serine (module M00020, complete in this genome):
1. 3-Phospho-D-glycerate => 3-Phosphonooxypyruvate. 3-Phospho-D-glycerate + NAD+ <=> 3-Phosphonooxypyruvate + NADH + H+ (R01513, EC 1.1.1.95). Catalysed by D-3-phosphoglycerate dehydrogenase / 2-oxoglutarate reductase: ACH24_04225.
2. 3-Phosphonooxypyruvate => O-Phospho-L-serine. O-Phospho-L-serine + 2-Oxoglutarate <=> 3-Phosphonooxypyruvate + L-Glutamate (R04173, EC 2.6.1.52). Catalysed by phosphoserine aminotransferase: ACH24_02570.
3. O-Phospho-L-serine => L-Serine. O-Phospho-L-serine + H2O <=> L-Serine + Orthophosphate (R00582, EC 3.1.3.3). Catalysed by phosphoserine phosphatase: ACH24_02965.

Further reactions:
  Glycine => L-Serine. 5,10-Methylenetetrahydrofolate + Glycine + H2O <=> Tetrahydrofolate + L-Serine (R00945, EC 2.1.2.1). Catalysed by glycine hydroxymethyltransferase: glyA (ACH24_04275).
  2-Phospho-D-glycerate <=> Phosphoenolpyruvate. 2-Phospho-D-glycerate <=> Phosphoenolpyruvate + H2O (R00658, EC 4.2.1.11). Catalysed by enolase 1/2/3: ACH24_03225.
  Oxaloacetate => (S)-Malate. (S)-Malate + NAD+ <=> Oxaloacetate + NADH + H+ (R00342, EC 1.1.1.37). Catalysed by malate dehydrogenase: ACH24_02640.
  Acetate <=> Acetyl phosphate. ATP + Acetate <=> ADP + Acetyl phosphate (R00315, EC 2.7.2.1). Catalysed by acetate kinase: ACH24_05840.
  Acetyl phosphate <=> Acetyl-CoA. Acetyl-CoA + Orthophosphate <=> CoA + Acetyl phosphate (R00230, EC 2.3.1.8). Catalysed by phosphate acetyltransferase: ACH24_05835.
  (2R)-3-Sulfolactate => 3-Sulfopyruvate. (2R)-3-Sulfolactate + NAD+ <=> 3-Sulfopyruvate + NADH + H+ (R07136, EC 1.1.1.37). Catalysed by malate dehydrogenase: ACH24_02640.
  Glycerone phosphate <=> D-Fructose 1,6-bisphosphate. D-Fructose 1,6-bisphosphate <=> Glycerone phosphate + D-Glyceraldehyde 3-phosphate (R01068, EC 4.1.2.13). Catalysed by fructose-bisphosphate aldolase, class II: ACH24_01265.
  D-Fructose 1,6-bisphosphate => D-Fructose 6-phosphate. D-Fructose 1,6-bisphosphate + H2O <=> D-Fructose 6-phosphate + Orthophosphate (R00762, EC 3.1.3.11). Catalysed by fructose-1,6-bisphosphatase II: glpX (ACH24_05075).
  L-Serine => 5,10-Methylenetetrahydromethanopterin. L-Serine + 5,6,7,8-Tetrahydromethanopterin <=> 5,10-Methylenetetrahydromethanopterin + Glycine + H2O (R09099, EC 2.1.2.1). Catalysed by glycine hydroxymethyltransferase: glyA.
  2-Phospho-D-glycerate <=> 3-Phospho-D-glycerate (R01518, EC 5.4.2.12). Catalysed by 2,3-bisphosphoglycerate-independent phosphoglycerate mutase: ACH24_03120.

Compounds on the reference map, across all species:
CO2; Pyruvate; Acetyl-CoA; Acetate; Oxaloacetate; Glycine; Glyoxylate; Formate; L-Serine; Formaldehyde; Phosphoenolpyruvate; L-Tyrosine; D-Fructose 6-phosphate; Tetrahydrofolate; Glycerone phosphate; D-Glyceraldehyde 3-phosphate; Methanol; 5,10-Methylenetetrahydrofolate; (S)-Malate; Hydroxypyruvate; Glycerone; 3-Phospho-D-glycerate; D-Ribulose 5-phosphate; Methylamine; Acetyl phosphate; D-Xylulose 5-phosphate; CO; D-Glycerate; 2-Oxoadipate; D-Fructose 1,6-bisphosphate; Tyramine; Dimethylamine; Trimethylamine; Sulfoacetaldehyde; 2-Phospho-D-glycerate; Methanofuran; Coenzyme F420; Formylmethanofuran; O-Phospho-L-serine; S-Formylglutathione; N-Methyl-L-glutamate; Reduced coenzyme F420; Trimethylamine N-oxide; 5,6,7,8-Tetrahydromethanopterin; 5-Formyl-5,6,7,8-tetrahydromethanopterin; Methane; 3-Phosphonooxypyruvate; Coenzyme M; 2-(Methylthio)ethanesulfonate; 5,10-Methenyltetrahydromethanopterin; L-Malyl-CoA; 5,10-Methylenetetrahydromethanopterin; 5-Methyl-5,6,7,8-tetrahydromethanopterin; Coenzyme B; 5-Amino-6-(1-D-ribitylamino)uracil; Coenzyme M 7-mercaptoheptanoylthreonine-phosphate heterodisulfide; 3-Sulfopyruvate; D-arabino-Hex-3-ulose 6-phosphate; (2R)-O-Phospho-3-sulfolactate; (2R)-3-Sulfolactate; S-(Hydroxymethyl)glutathione; (R)-(Homo)2-citrate; 2-Oxopimelate; 2-Oxosuberate; 7-Oxoheptanoic acid; 7-Mercaptoheptanoic acid; 7-Mercaptoheptanoylthreonine; (-)-threo-Iso(homo)2-citrate; (R)-(Homo)3-citrate; (-)-threo-Iso(homo)3-citrate; 5-Methyl-H4SPT; Tetrahydrosarcinapterin; Coenzyme F420-3; Coenzyme F420-1; Coenzyme F420-0; 7,8-Didemethyl-8-hydroxy-5-deazariboflavin; (2S)-Lactyl-2-diphospho-5'-guanosine; (2S)-2-Phospholactate; cis-(Homo)2-aconitate; cis-(Homo)3-aconitate; gamma-Glutamyltyramine; (5-Formylfuran-3-yl)methyl phosphate; [5-(Aminomethyl)furan-3-yl]methyl phosphate; [5-(Aminomethyl)furan-3-yl]methyl diphosphate; (4-{4-[2-(gamma-L-Glutamylamino)ethyl]phenoxymethyl}furan-2-yl)methanamine; 5-Amino-5-(4-hydroxybenzyl)-6-(D-ribitylimino)-5,6-dihydrouracil; Dehydro coenzyme F420-0; Enolpyruvoyl-2-diphospho-5'-guanosine

Modules complete in this genome:
  Serine biosynthesis, glycerate-3P => serine (M00020)

Related pathways:
  Glycolysis / Gluconeogenesis; Pentose phosphate pathway; Glycine, serine and threonine metabolism; Lysine biosynthesis; Glyoxylate and dicarboxylate metabolism; Other carbon fixation pathways; Riboflavin metabolism; Folate biosynthesis; Nitrogen metabolism
